Organism: Triticum dicoccoides
Source: MapMan bin assignment (PLAZA 5.0)

Component (2):
LOC119301040, LOC119308557

Component (4):
LOC119354710 LOC119363047 LOC119363909 TRIDC2AG022470

Catalytic component (8):
- LOC119291534 (serine/threonine-protein phosphatase PP2A-4 catalytic subunit)
- LOC119323028 (serine/threonine-protein phosphatase PP2A-3 catalytic subunit-like)
- LOC119332502 (serine/threonine-protein phosphatase PP2A-1 catalytic subunit)
- TRIDC4AG002800
- TRIDC5AG065260
- TRIDC5BG044740
- TRIDC5BG070200
- TRIDC7BG042970

Scaffolding component (2):
- LOC119308675 (serine/threonine-protein phosphatase 2A 65 kDa regulatory subunit A)
- LOC119301141 (serine/threonine-protein phosphatase 2A 65 kDa regulatory subunit A)

Regulatory component TON2/FASS (2):
TRIDC1AG012860, TRIDC1BG017110

MapMan bin: Cell cycle organisation > cytokinesis > preprophase microtubule organization > TON1-TRM-PP2A (TTP) preprophase band formation complex
Identifier: 13.4.1.2
Parent bin: Cell cycle organisation > cytokinesis > preprophase microtubule organization
Child terms with annotated genes: Cell cycle organisation > cytokinesis > preprophase microtubule organization > TON1-TRM-PP2A (TTP) preprophase band formation complex > component TON1 (2); Cell cycle organisation > cytokinesis > preprophase microtubule organization > TON1-TRM-PP2A (TTP) preprophase band formation complex > component TRM (4); Cell cycle organisation > cytokinesis > preprophase microtubule organization > TON1-TRM-PP2A (TTP) preprophase band formation complex > catalytic component PP2A-phosphatase (8); Cell cycle organisation > cytokinesis > preprophase microtubule organization > TON1-TRM-PP2A (TTP) preprophase band formation complex > scaffolding component PP2A-phosphatase (2); Cell cycle organisation > cytokinesis > preprophase microtubule organization > TON1-TRM-PP2A (TTP) preprophase band formation complex > PP2A-phosphatase regulatory component TON2/FASS (2)
